Organism: Amycolatopsis sulphurea. Proteins placed by automatic annotation (unreviewed entries).

Member: anhydro-N-acetylmuramic acid kinase (EC 2.7.1.170). Genes: anmK (ATK36_1710, A0A2A9F5P5)
  1,6-anhydro-N-acetyl-beta-muramate + ATP + H2O = N-acetyl-D-muramate 6-phosphate + ADP + H(+) [RHEA:24952]

Pathway: 1,6-anhydro-N-acetylmuramate degradation (amino-sugar metabolism) in Amycolatopsis sulphurea.
